PGSC0003DMG400017181 targets
Solanum tuberosum, PlantRegMap

Method: promoter scan with the factor's binding motif, no further support

Genes with the motif in their promoter (356):
PGSC0003DMG400039423, PGSC0003DMG400014369, PGSC0003DMG400020113, PGSC0003DMG400001888, PGSC0003DMG400019387, PGSC0003DMG400025149, PGSC0003DMG400046115, PGSC0003DMG400000063, PGSC0003DMG400036090, PGSC0003DMG402005711, PGSC0003DMG402027913, PGSC0003DMG400026260, PGSC0003DMG400041052, PGSC0003DMG400040547, PGSC0003DMG400030083, PGSC0003DMG400030646, PGSC0003DMG400000085, PGSC0003DMG400009384, PGSC0003DMG400024176, PGSC0003DMG400044637, PGSC0003DMG400042343, PGSC0003DMG400031796, PGSC0003DMG401009595, PGSC0003DMG400003460, PGSC0003DMG400003753,
PGSC0003DMG400034353, PGSC0003DMG400036444, PGSC0003DMG400008449, PGSC0003DMG400021107, PGSC0003DMG400044291, PGSC0003DMG400035836, PGSC0003DMG400046543, PGSC0003DMG400021391, PGSC0003DMG400009470, PGSC0003DMG400036473, PGSC0003DMG400043936, PGSC0003DMG400007809, PGSC0003DMG400032149, PGSC0003DMG400033661, PGSC0003DMG400009701, PGSC0003DMG400028465, PGSC0003DMG400029926, PGSC0003DMG400014535, PGSC0003DMG400026830, PGSC0003DMG400037568, PGSC0003DMG400023249, PGSC0003DMG400005779, PGSC0003DMG400012402, PGSC0003DMG400039741, PGSC0003DMG400008571,
PGSC0003DMG400020609, PGSC0003DMG400007875, PGSC0003DMG401001040, PGSC0003DMG400029499, PGSC0003DMG400042358, PGSC0003DMG400038806, PGSC0003DMG400012440, PGSC0003DMG400025631, PT1, PGSC0003DMG400014791, PGSC0003DMG400005789, PGSC0003DMG400018866, PGSC0003DMG402011367, PGSC0003DMG400038094, PGSC0003DMG400001659, PGSC0003DMG400014195, PGSC0003DMG400003561, PGSC0003DMG400008360, PGSC0003DMG402016617, PGSC0003DMG400004860, PGSC0003DMG400027120, PGSC0003DMG400046348, PGSC0003DMG400014131, PGSC0003DMG400013933, PGSC0003DMG400024720,
PGSC0003DMG400004913, PGSC0003DMG402012679, PGSC0003DMG400036431, PGSC0003DMG400038752, PGSC0003DMG400042039, PGSC0003DMG400012254, PGSC0003DMG400043448, PGSC0003DMG400003035, PGSC0003DMG400046418, PGSC0003DMG400028550, PGSC0003DMG400009966, PGSC0003DMG400037146, PGSC0003DMG400017792, PGSC0003DMG401010693, PGSC0003DMG400013577, PGSC0003DMG400007857, PGSC0003DMG400003519, PGSC0003DMG400044755, PGSC0003DMG400042287, PGSC0003DMG400035858, PGSC0003DMG400040503, PGSC0003DMG400021507, PGSC0003DMG400015021, PGSC0003DMG400013504, PGSC0003DMG400041241,
PGSC0003DMG400010135, PGSC0003DMG400015048, PGSC0003DMG400002019, PGSC0003DMG400036870, PGSC0003DMG400030307, PGSC0003DMG400015246, PGSC0003DMG400043220, PGSC0003DMG400043984, POPA, PGSC0003DMG400002539, PGSC0003DMG400002766, PGSC0003DMG400021315, PGSC0003DMG400036077, PGSC0003DMG400039478, PGSC0003DMG400045663, PGSC0003DMG401026561, PGSC0003DMG401027355, PGSC0003DMG402016307, PGSC0003DMG400001189, PGSC0003DMG400014178, PGSC0003DMG400026142, PGSC0003DMG400009112, PGSC0003DMG400042337, PGSC0003DMG400022297, PGSC0003DMG400016540,
PGSC0003DMG400005016, PGSC0003DMG400021509, PGSC0003DMG400041651, PGSC0003DMG400004477, PGSC0003DMG400018104, PGSC0003DMG400023945, PGSC0003DMG400045285, PGSC0003DMG400001767, PGSC0003DMG400014513, PGSC0003DMG400021957, PGSC0003DMG400042080, PGSC0003DMG400028209, PGSC0003DMG400020160, PGSC0003DMG402023841, PGSC0003DMG400040543, PGSC0003DMG400032825, PGSC0003DMG401023640, PGSC0003DMG400025913, PGSC0003DMG400023988, PGSC0003DMG400003812, PGSC0003DMG400016242, PGSC0003DMG400029879, PGSC0003DMG400037645, PGSC0003DMG402002635, PGSC0003DMG400019245,
PGSC0003DMG400042705, PGSC0003DMG400016669, PGSC0003DMG400008925, PGSC0003DMG400000904, PGSC0003DMG400035394, PGSC0003DMG400015426, PGSC0003DMG400006226, PGSC0003DMG400001086, PGSC0003DMG400044608, PGSC0003DMG400001460, PGSC0003DMG400008259, PGSC0003DMG400016647, PGSC0003DMG400003258, PGSC0003DMG400030629, PGSC0003DMG400040141, PGSC0003DMG400035832, PGSC0003DMG400040947, PGSC0003DMG400014137, PGSC0003DMG400030806, PGSC0003DMG400016542, PGSC0003DMG400020677, PGSC0003DMG402006194, PGSC0003DMG400009946, PGSC0003DMG400015793, CHS1A,
PGSC0003DMG400000738, PGSC0003DMG400008100, PGSC0003DMG400012344, PGSC0003DMG400010299, PGSC0003DMG402023713, PGSC0003DMG400011644, PGSC0003DMG400043693, PGSC0003DMG400027287, PGSC0003DMG400026275, PGSC0003DMG400043778, PGSC0003DMG400038773, PGSC0003DMG400043472, PGSC0003DMG401020664, PGSC0003DMG400037983, PGSC0003DMG400016776, PGSC0003DMG400012831, PGSC0003DMG400000439, PGSC0003DMG400040077, PGSC0003DMG400027179, PGSC0003DMG401005337, PGSC0003DMG400022404, PGSC0003DMG400043451, PGSC0003DMG402018603, PGSC0003DMG400002690, PGSC0003DMG400020220,
PGSC0003DMG400012654, PGSC0003DMG400038903, PGSC0003DMG400045731, PGSC0003DMG400014234, PGSC0003DMG400027194, PGSC0003DMG400017433, PGSC0003DMG400005892, PGSC0003DMG400045972, PGSC0003DMG400046048, PGSC0003DMG400044452, PGSC0003DMG400028771, PGSC0003DMG400045571, PGSC0003DMG400007867, PGSC0003DMG400017255, PGSC0003DMG400000079, PGSC0003DMG400039842, PGSC0003DMG400047114, PGSC0003DMG400013911, PGSC0003DMG400005965, PGSC0003DMG402031202, PGSC0003DMG400031278, PGSC0003DMG400002461, PGSC0003DMG402016322, PGSC0003DMG400012625, PGSC0003DMG402018646,
PGSC0003DMG401007428, PGSC0003DMG400022234, PGSC0003DMG400018358, PGSC0003DMG400035784, PGSC0003DMG400044601, PGSC0003DMG400047042, PGSC0003DMG400040945, PGSC0003DMG400000619, PGSC0003DMG400042105, PGSC0003DMG400020687, PGSC0003DMG400025143, PGSC0003DMG400010044, PGSC0003DMG400008587, PGSC0003DMG400040534, PGSC0003DMG400045766, PGSC0003DMG400004412, PGSC0003DMG400033900, PGSC0003DMG400037309, PGSC0003DMG400038366, PGSC0003DMG400044980, PGSC0003DMG400027418, PGSC0003DMG400039928, PGSC0003DMG400044973, PGSC0003DMG401020715, PGSC0003DMG400043021,
PGSC0003DMG400016156, PGSC0003DMG400032561, PGSC0003DMG400037202, PGSC0003DMG400030665, PGSC0003DMG400030466, PGSC0003DMG400016133, PGSC0003DMG400040823, PGSC0003DMG400029705, PGSC0003DMG400005665, PGSC0003DMG400030865, PGSC0003DMG400038178, PGSC0003DMG400018987, PGSC0003DMG400035068, PGSC0003DMG400034920, PGSC0003DMG400011414, PGSC0003DMG400003916, PGSC0003DMG400038446, PGSC0003DMG400024558, PGSC0003DMG402026561, PGSC0003DMG401003112, PGSC0003DMG400011187, PGSC0003DMG400028175, PGSC0003DMG401024607, PGSC0003DMG400030597, PGSC0003DMG400041650,
PGSC0003DMG400011973, PGSC0003DMG400011146, PGSC0003DMG400008088, PGSC0003DMG400008639, PGSC0003DMG400041468, PGSC0003DMG400001885, PGSC0003DMG400027598, PGSC0003DMG400012559, PGSC0003DMG400022440, PGSC0003DMG400006247, PGSC0003DMG400036157, PGSC0003DMG400015790, PGSC0003DMG400011101, PGSC0003DMG400032245, PGSC0003DMG400042682, PGSC0003DMG400029336, PGSC0003DMG400024641, PGSC0003DMG402026984, PGSC0003DMG400041083, PGSC0003DMG400018466, PGSC0003DMG400017321, PGSC0003DMG400019879, PGSC0003DMG400016541, PGSC0003DMG400025320, PGSC0003DMG400024333,
PGSC0003DMG400043751, PGSC0003DMG400003551, PGSC0003DMG400023669, PGSC0003DMG400035680, PGSC0003DMG400040774, PGSC0003DMG400031156, PGSC0003DMG400045277, PGSC0003DMG400007702, PGSC0003DMG400033089, PGSC0003DMG400043044, PGSC0003DMG401020453, PGSC0003DMG400000165, PGSC0003DMG400018284, PGSC0003DMG400024701, PGSC0003DMG400040357, PGSC0003DMG400040928, PGSC0003DMG400009611, PGSC0003DMG400030332, PGSC0003DMG400015608, PGSC0003DMG400018359, PGSC0003DMG400043132, PGSC0003DMG400021277, PGSC0003DMG400013033, PGSC0003DMG400010472, PGSC0003DMG400028670,
PGSC0003DMG400038655, PGSC0003DMG400013572, PGSC0003DMG400021925, PGSC0003DMG400036433, PGSC0003DMG400038046, PGSC0003DMG400001804, PGSC0003DMG400033099, PGSC0003DMG400030352, PGSC0003DMG400002180, PGSC0003DMG400030598, PGSC0003DMG400026641, IPKA, PGSC0003DMG400040550, PGSC0003DMG402014864, PGSC0003DMG400042556, PGSC0003DMG400021987, PGSC0003DMG400041370, PGSC0003DMG400039122, MBP10, PGSC0003DMG400035901, PGSC0003DMG400036922, PGSC0003DMG400020869, PGSC0003DMG400047167, PGSC0003DMG400038646, PGSC0003DMG400030417,
PGSC0003DMG400020167, PGSC0003DMG400039014, PGSC0003DMG400027150, PGSC0003DMG400021378, PGSC0003DMG400015062, PGSC0003DMG400027477
